EMBL GEMs Gorillibacterium massiliense G5: Membrane Lipid Metabolism
Organism: Gorillibacterium massiliense G5
39 reactions and 14 genes.
The model file names no subsystems; reactions are grouped by the subsystem or pathway that their identifiers have in BiGG, VMH, KEGG or MetaCyc, so a group may be only a fragment of its pathway.

reaction | equation | compartment | EC | gene rule | PMID
ACACT2r: Acetyl-CoA C-acyltransferase (butanoyl-CoA) (r) | Acetyl-CoA + Butanoyl-CoA ⇌ 3-Oxohexanoyl-CoA + CoA | cytosol | 2.3.1.9 | WP_040952730.1 | -
HACD2: 3-hydroxyacyl-CoA dehydrogenase (3-oxohexanoyl-CoA) | 3-Oxohexanoyl-CoA + H+ + NADH ⇌ (S)-3-Hydroxyhexanoyl-CoA + NAD+ | cytosol | 1.1.1.35 | WP_040950881.1 or WP_040951141.1 or WP_040952729.1 | -
ECOAH2: 3-hydroxyacyl-CoA dehydratase (3-hydroxyhexanoyl-CoA) | (S)-3-Hydroxyhexanoyl-CoA ⇌ H2O + Trans-Hex-2-enoyl-CoA | cytosol | 4.2.1.74 | WP_040950881.1 | -
HACD2i: 3-hydroxyacyl-CoA dehydrogenase (3-oxohexanoyl-CoA) | (S)-3-Hydroxyhexanoyl-CoA + NAD+ → 3-Oxohexanoyl-CoA + H+ + NADH | cytosol | 1.1.1.35 | WP_040949871.1 or WP_040950881.1 | -
ACACT3r: Acetyl-CoA C-acyltransferase (hexanoyl-CoA) (r) | Acetyl-CoA + Hexanoyl-CoA (n-C6:0CoA) ⇌ 3-Oxooctanoyl-CoA + CoA | cytosol | 2.3.1.9 | WP_040952730.1 | -
HACD3: 3-hydroxyacyl-CoA dehydrogenase (3-oxooctanoyl-CoA) | 3-Oxooctanoyl-CoA + H+ + NADH ⇌ (S)-3-Hydroxyoctanoyl-CoA + NAD+ | cytosol | 1.1.1.35 | WP_040950881.1 or WP_040951141.1 or WP_040952729.1 | -
HACD3i: 3-hydroxyacyl-CoA dehydrogenase (3-oxooctanoyl-CoA) | (S)-3-Hydroxyoctanoyl-CoA + NAD+ → 3-Oxooctanoyl-CoA + H+ + NADH | cytosol | 1.1.1.35 | WP_040949871.1 or WP_040950881.1 | -
ACACT4r: Acetyl-CoA C-acyltransferase (octanoyl-CoA) (r) | Acetyl-CoA + Octanoyl-CoA (n-C8:0CoA) ⇌ 3-Oxodecanoyl-CoA + CoA | cytosol | 2.3.1.9 | WP_040952730.1 | -
HACD4: 3-hydroxyacyl-CoA dehydrogenase (3-oxodecanoyl-CoA) | 3-Oxodecanoyl-CoA + H+ + NADH ⇌ (S)-3-Hydroxydecanoyl-CoA + NAD+ | cytosol | 1.1.1.35 | WP_040950881.1 or WP_040951141.1 or WP_040952729.1 | -
ECOAH4: 3-hydroxyacyl-CoA dehydratase (3-hydroxydecanoyl-CoA) | (S)-3-Hydroxydecanoyl-CoA ⇌ Trans-Dec-2-enoyl-CoA + H2O | cytosol | 4.2.1.74 | WP_040950881.1 | -
HACD4i: 3-hydroxyacyl-CoA dehydrogenase (3-oxodecanoyl-CoA) | (S)-3-Hydroxydecanoyl-CoA + NAD+ → 3-Oxodecanoyl-CoA + H+ + NADH | cytosol | 1.1.1.35 | WP_040949871.1 or WP_040950881.1 | -
ACACT7r: Acetyl-CoA C-acyltransferase (tetradecanoyl-CoA) (r) | Acetyl-CoA + Tetradecanoyl-CoA (n-C14:0CoA) ⇌ 3-Oxohexadecanoyl-CoA + CoA | cytosol | 2.3.1.9 | WP_040952730.1 | -
HACD7: 3-hydroxyacyl-CoA dehydrogenase (3-oxohexadecanoyl-CoA) | 3-Oxohexadecanoyl-CoA + H+ + NADH ⇌ (S)-3-Hydroxyhexadecanoyl-CoA + NAD+ | cytosol | 1.1.1.35 | WP_040950881.1 or WP_040951141.1 or WP_040952729.1 | -
ECOAH7: 3-hydroxyacyl-CoA dehydratase (3-hydroxyhexadecanoyl-CoA) | (S)-3-Hydroxyhexadecanoyl-CoA ⇌ H2O + Trans-Hexadec-2-enoyl-CoA | cytosol | 4.2.1.74 | WP_040950881.1 | -
CTECOAI7: 3-cis-2-trans-enoyl-CoA isomerase | Hexadecenoyl-CoA (n-C16:1CoA) ⇌ Trans-Hexadec-2-enoyl-CoA | cytosol | 5.3.3.8 | WP_040949871.1 or WP_040950881.1 | -
HACD7i: 3-hydroxyacyl-CoA dehydrogenase (3-oxohexadecanoyl-CoA) | (S)-3-Hydroxyhexadecanoyl-CoA + NAD+ → 3-Oxohexadecanoyl-CoA + H+ + NADH | cytosol | 1.1.1.35 | WP_040949871.1 or WP_040950881.1 | -
ACCOAC: Acetyl-CoA carboxylase | Acetyl-CoA + ATP + Bicarbonate → ADP + H+ + Malonyl-CoA + Phosphate | cytosol | 6.4.1.2 | WP_040951343.1 and WP_040951344.1 and WP_040952605.1 and WP_040952606.1 and WP_052339617.1 | -
MCOATA: Malonyl-CoA-ACP transacylase | Acyl carrier protein + Malonyl-CoA ⇌ CoA + Malonyl-[acyl-carrier protein] | cytosol | 2.3.1.86 | - | -
KAS14: Beta-ketoacyl-ACP synthase | Acetyl-ACP + H+ + Malonyl-[acyl-carrier protein] → Acyl carrier protein + Acetoacetyl-ACP + CO2 | cytosol | 2.3.1.86 | WP_040948620.1 or WP_040951505.1 or WP_040951506.1 | -
ACOATA: Acetyl-CoA ACP transacylase | Acyl carrier protein + Acetyl-CoA ⇌ Acetyl-ACP + CoA | cytosol | 2.3.1.86 | WP_040948620.1 or WP_040951506.1 | -
KAS15: Beta-ketoacyl-ACP synthase (2) | Acetyl-CoA + H+ + Malonyl-[acyl-carrier protein] → Acetoacetyl-ACP + CO2 + CoA | cytosol | 2.3.1.180 | WP_040948620.1 or WP_040951506.1 | -
KAS16: 3-hydroxy-myristoyl-ACP synthesis | Dodecanoyl-ACP (n-C12:0ACP) + 2 H+ + Malonyl-[acyl-carrier protein] + NADPH → (R)-3-Hydroxytetradecanoyl-[acyl-carrier protein] + Acyl carrier protein + CO2 + NADP+ | cytosol | - | WP_040951506.1 and WP_040951508.1 | -
MACPD: Malonyl-ACP decarboxylase | H+ + Malonyl-[acyl-carrier protein] → Acetyl-ACP + CO2 | cytosol | 4.1.1.87 | WP_040948620.1 or WP_040951506.1 | -
ACOAD1f: Acyl-CoA dehydrogenase (butanoyl-CoA) | Butanoyl-CoA + FAD ⇌ Crotonoyl-CoA + FADH2 | cytosol | 1.3.99.3 | - | -
ECOAH1: 3-hydroxyacyl-CoA dehydratase (3-hydroxybutanoyl-CoA) | (S)-3-Hydroxybutanoyl-CoA ⇌ Crotonoyl-CoA + H2O | cytosol | 4.2.1.55 | WP_040950881.1 | -
ACOAD5f: Acyl-CoA dehydrogenase (dodecanoyl-CoA) | Dodecanoyl-CoA (n-C12:0CoA) + FAD → Trans-Dodec-2-enoyl-CoA + FADH2 | cytosol | 1.3.99.3 | - | -
ECOAH5: 3-hydroxyacyl-CoA dehydratase (3-hydroxydodecanoyl-CoA) | (S)-3-Hydroxydodecanoyl-CoA ⇌ Trans-Dodec-2-enoyl-CoA + H2O | cytosol | 4.2.1.74 | WP_040950881.1 | -
CTECOAI6: 3-cis-2-trans-enoyl-CoA isomerase | Tetradecenoyl-CoA (n-C14:1CoA) ⇌ Trans-Tetradec-2-enoyl-CoA | cytosol | 5.3.3.8 | WP_040949871.1 or WP_040950881.1 | -
ECOAH6: 3-hydroxyacyl-CoA dehydratase (3-hydroxytetradecanoyl-CoA) | (S)-3-Hydroxytetradecanoyl-CoA ⇌ H2O + Trans-Tetradec-2-enoyl-CoA | cytosol | 4.2.1.74 | WP_040950881.1 | -
CTECOAI8: 3-cis-2-trans-enoyl-CoA isomerase | Octadecenoyl-CoA (n-C18:1CoA) ⇌ Trans-Octadec-2-enoyl-CoA | cytosol | 5.3.3.8 | WP_040949871.1 or WP_040950881.1 | -
ECOAH8: 3-hydroxyacyl-CoA dehydratase (3-hydroxyoctadecanoyl-CoA) | (S)-3-Hydroxyoctadecanoyl-CoA ⇌ H2O + Trans-Octadec-2-enoyl-CoA | cytosol | 4.2.1.134 | WP_040950881.1 | -
HACD1: 3-hydroxyacyl-CoA dehydrogenase (acetoacetyl-CoA) | Acetoacetyl-CoA + H+ + NADH ⇌ (S)-3-Hydroxybutanoyl-CoA + NAD+ | cytosol | 1.1.1.35 | WP_040950881.1 or WP_040951141.1 | -
HACD1i: 3-hydroxyacyl-CoA dehydrogenase (acetoacetyl-CoA) | (S)-3-Hydroxybutanoyl-CoA + NAD+ → Acetoacetyl-CoA + H+ + NADH | cytosol | 1.1.1.35 | WP_040949871.1 or WP_040950881.1 | -
HACD5: 3-hydroxyacyl-CoA dehydrogenase (3-oxododecanoyl-CoA) | 3-Oxododecanoyl-CoA + H+ + NADH ⇌ (S)-3-Hydroxydodecanoyl-CoA + NAD+ | cytosol | 1.1.1.35 | WP_040950881.1 or WP_040951141.1 or WP_040952729.1 | -
HACD5i: 3-hydroxyacyl-CoA dehydrogenase (3-oxododecanoyl-CoA) | (S)-3-Hydroxydodecanoyl-CoA + NAD+ → 3-Oxododecanoyl-CoA + H+ + NADH | cytosol | 1.1.1.35 | WP_040949871.1 or WP_040950881.1 | -
HACD6: 3-hydroxyacyl-CoA dehydrogenase (3-oxotetradecanoyl-CoA) | 3-Oxotetradecanoyl-CoA + H+ + NADH ⇌ (S)-3-Hydroxytetradecanoyl-CoA + NAD+ | cytosol | 1.1.1.35 | WP_040950881.1 or WP_040951141.1 or WP_040952729.1 | -
HACD6i: 3-hydroxyacyl-CoA dehydrogenase (3-oxotetradecanoyl-CoA) | (S)-3-Hydroxytetradecanoyl-CoA + NAD+ → 3-Oxotetradecanoyl-CoA + H+ + NADH | cytosol | 1.1.1.35 | WP_040949871.1 or WP_040950881.1 | -
HACD8: 3-hydroxyacyl-CoA dehydrogenase (3-oxooctadecanoyl-CoA), peroxisomal | 3-Oxooctadecanoyl-CoA + H+ + NADH ⇌ (S)-3-Hydroxyoctadecanoyl-CoA + NAD+ | cytosol | 1.1.1.35 | WP_040950881.1 or WP_040951141.1 | -
HACD8i: 3-hydroxyacyl-CoA dehydrogenase (3-oxooctadecanoyl-CoA) | (S)-3-Hydroxyoctadecanoyl-CoA + NAD+ → 3-Oxooctadecanoyl-CoA + H+ + NADH | cytosol | 1.1.1.35 | WP_040949871.1 or WP_040950881.1 | -